MapMan bin: Protein homeostasis > ubiquitin-proteasome system > 26S proteasome > 19S regulatory particle > non-ATPase components > regulatory component RPN9
Species: Chenopodium quinoa
Database: MapMan bin assignment (PLAZA 5.0)
Identifier: 19.2.5.2.2.8
Parent bin: Protein homeostasis > ubiquitin-proteasome system > 26S proteasome > 19S regulatory particle > non-ATPase components

Genes assigned to this bin (2):
- AUR62027324
- LOC110732673 (26S proteasome non-ATPase regulatory subunit 13 homolog B)
